Starch and sucrose metabolism - Pseudochaenichthys georgianus (South Georgia icefish)
KEGG pathway pgeo00500
Organism: Pseudochaenichthys georgianus (South Georgia icefish) (Eukaryotes > Animals > Fishes > other Teleostei)
The steps and any description are KEGG's general ones. This genome's genes are matched to them by orthology.
Class: Metabolism > Carbohydrate metabolism

## Glycogen biosynthesis, glucose-1P => glycogen/starch (module M00854, complete in this genome)
Step 1: D-Glucose 1-phosphate => UDP-glucose. UTP + D-Glucose 1-phosphate <=> Diphosphate + UDP-glucose (R00289, EC 2.7.7.9). Catalysed by UTP--glucose-1-phosphate uridylyltransferase: 117443211, ugp2b (117459674).
Step 2: UDP-glucose => Amylose. UDP-glucose + Amylose <=> UDP + Amylose (R00292, EC 2.4.1.11). Catalysed by glycogen synthase: gys1 (117451053), gys2 (117468333); glycogenin: gyg2 (117458828).
Step 3: From the substrate of step 1: D-Glucose 1-phosphate => ADP-glucose. Reaction R00948. No gene is listed for this step.
Step 4: ADP-glucose => Amylose. Reaction R02421. No gene is listed for this step.
Step 5: Amylose <=> Starch (R02110, EC 2.4.1.18). Catalysed by 1,4-alpha-glucan branching enzyme: gbe1b (117457100).

## Glycogen degradation, glycogen => glucose-6P (module M00855, complete in this genome)
Step 1: Starch => D-Glucose 1-phosphate. Starch + Orthophosphate <=> Amylose + D-Glucose 1-phosphate (R02111, EC 2.4.1.1). Catalysed by glycogen phosphorylase: pygma (117459068), pygl (117467426); glycogen debranching enzyme: agla (117462699).
Step 2: D-Glucose 1-phosphate <=> D-Glucose 6-phosphate (R08639, EC 5.4.2.2). Catalysed by phosphoglucomutase: pgm1 (117445441), 117461780.

## Further reactions
D-Glucose => D-Glucose 6-phosphate. ATP + D-Glucose <=> ADP + D-Glucose 6-phosphate (R00299, EC 2.7.1.1, 2.7.1.2). Catalysed by hexokinase: 117439288, hk2 (117452095), 117458971; glucokinase: gck (117452731).
D-Glucose 6-phosphate => D-Glucose. D-Glucose 6-phosphate + H2O <=> D-Glucose + Orthophosphate (R00303, EC 3.1.3.9). Catalysed by glucose-6-phosphatase: g6pc1a.2 (117464410), g6pc3 (117464875), g6pc1a.1 (117464939).
alpha,alpha-Trehalose => D-Glucose. alpha,alpha-Trehalose + H2O <=> 2 D-Glucose (R00010, EC 3.2.1.28). Catalysed by alpha,alpha-trehalase: treh (117456973).
D-Glucose 6-phosphate <=> D-Fructose 6-phosphate (R00771, EC 5.3.1.9). Catalysed by glucose-6-phosphate isomerase: gpib (117444213), 117444904, 117444905.
Cellobiose => D-Glucose. Cellobiose + H2O <=> 2 D-Glucose (R00306, EC 3.2.1.21). Catalysed by beta-glucosidase: gba3 (117463798).
Cellodextrin => Cellobiose + D-Glucose. Cellodextrin + (n-2) H2O <=> (n-2) D-Glucose + Cellobiose (R02887, EC 3.2.1.21). Catalysed by beta-glucosidase: gba3.
Starch => D-Glucose. Starch + H2O <=> D-Glucose + Starch (R01790, EC 3.2.1.3). Catalysed by maltase-glucoamylase: si (117457891).
Starch <=> Dextrin + Maltose (R02112, EC 3.2.1.1). Catalysed by alpha-amylase: amy2a (117462976).
Maltose => D-Glucose. Maltose + H2O <=> 2 D-Glucose (R00028, EC 3.2.1.20). Catalysed by maltase-glucoamylase: si; lysosomal alpha-glucosidase: gaa2 (117449824), gaa (117450566), 117450568.
Dextrin => D-Glucose. Dextrin + H2O <=> D-Glucose + Dextrin (R01791, EC 3.2.1.3). Catalysed by maltase-glucoamylase: si.
Maltodextrin => Maltose. Maltodextrin + H2O <=> Maltose (R11262, EC 3.2.1.1). Catalysed by alpha-amylase: amy2a.
UDP-glucose => D-Glucose 1-phosphate. UDP-glucose + H2O <=> UMP + D-Glucose 1-phosphate (R00287, EC 3.6.1.9). Catalysed by ectonucleotide pyrophosphatase/phosphodiesterase family member 1/3: enpp1 (117439905), 117455459.
Sucrose => D-Glucose + D-Fructose. Sucrose + H2O <=> D-Fructose + D-Glucose (R00801, EC 3.2.1.20). Catalysed by maltase-glucoamylase: si; lysosomal alpha-glucosidase: gaa2, gaa, 117450568.
D-Fructose => D-Fructose 6-phosphate. ATP + D-Fructose <=> ADP + D-Fructose 6-phosphate (R00760, EC 2.7.1.1). Catalysed by hexokinase: 117439288, hk2, 117458971.
beta-D-Glucoside => D-Glucose. beta-D-Glucoside + H2O <=> D-Glucose + ROH (R03527, EC 3.2.1.21). Catalysed by beta-glucosidase: gba3.

## Other genes on the map
pgm2 (117445316): phosphoglucomutase-2 [K15779; EC 5.4.2.2, 5.4.2.7]

## Modules complete in this genome
Glycogen degradation, glycogen => glucose-6P (M00855)
Glycogen biosynthesis, glucose-1P => glycogen/starch (M00854)
